L-serine biosynthesis in Balneicella halophila

Class: Amino-acid biosynthesis. Proteins placed by automatic annotation (unreviewed entries).

Sub-pathway: L-serine from 3-phospho-D-glycerate
Step 2 of 3: phosphoserine transaminase (EC 2.6.1.52). Genes: serC (C7377_1381, A0A7L4UPK7)
  O-phospho-L-serine + 2-oxoglutarate = 3-phosphooxypyruvate + L-glutamate [RHEA:14329]
  4-(phosphooxy)-L-threonine + 2-oxoglutarate = (R)-3-hydroxy-2-oxo-4-phosphooxybutanoate + L-glutamate [RHEA:16573]
